Organism: Marinobacterium lacunae. Proteins placed by automatic annotation (unreviewed entries).

Sub-pathway: adenosylcobalamin from cob(II)yrinate a,c-diamide
Step 2 of 7: corrinoid adenosyltransferase (EC 2.5.1.17). Genes: ADIMK_2764 (A0A081FXI5)
  2 cob(II)yrinate a,c diamide + reduced [electron-transfer flavoprotein] + 2 ATP = 2 adenosylcob(III)yrinate a,c-diamide + 2 triphosphate + oxidized [electron-transfer flavoprotein] + 3 H(+) [RHEA:11528]
  2 cob(II)alamin + reduced [electron-transfer flavoprotein] + 2 ATP = 2 adenosylcob(III)alamin + 2 triphosphate + oxidized [electron-transfer flavoprotein] + 3 H(+) [RHEA:28671]
Step 2 of 7: corrinoid adenosyltransferase (EC 2.5.1.17). Genes: ADIMK_0833 (A0A081G2X6)
  2 cob(II)alamin + reduced [electron-transfer flavoprotein] + 2 ATP = 2 adenosylcob(III)alamin + 2 triphosphate + oxidized [electron-transfer flavoprotein] + 3 H(+) [RHEA:28671]
  2 cob(II)yrinate a,c diamide + reduced [electron-transfer flavoprotein] + 2 ATP = 2 adenosylcob(III)yrinate a,c-diamide + 2 triphosphate + oxidized [electron-transfer flavoprotein] + 3 H(+) [RHEA:11528]
Step 5 of 7: adenosylcobinamide-phosphate guanylyltransferase (EC 2.7.7.62); adenosylcobinamide kinase (EC 2.7.1.156). Genes: ADIMK_0827 (A0A081G2X0)
  adenosylcob(III)inamide phosphate + GTP + H(+) = adenosylcob(III)inamide-GDP + diphosphate [RHEA:22712]
  adenosylcob(III)inamide + ATP = adenosylcob(III)inamide phosphate + ADP + H(+) [RHEA:15769]
  adenosylcob(III)inamide + GTP = adenosylcob(III)inamide phosphate + GDP + H(+) [RHEA:15765]
Step 7 of 7: adenosylcobinamide-GDP ribazoletransferase (EC 2.7.8.26). Genes: cobS (ADIMK_0824, A0A081G2W7)
  alpha-ribazole + adenosylcob(III)inamide-GDP = adenosylcob(III)alamin + GMP + H(+) [RHEA:16049]
  alpha-ribazole 5'-phosphate + adenosylcob(III)inamide-GDP = adenosylcob(III)alamin 5'-phosphate + GMP + H(+) [RHEA:23560]

Sub-pathway: precorrin-2 from uroporphyrinogen III
Step 1 of 1: uroporphyrinogen-III C-methyltransferase (EC 2.1.1.107); precorrin-2 dehydrogenase (EC 1.3.1.76); sirohydrochlorin ferrochelatase (EC 4.99.1.4). Genes: cysG (ADIMK_0051, A0A081G4N4)
  uroporphyrinogen III + 2 S-adenosyl-L-methionine = precorrin-2 + 2 S-adenosyl-L-homocysteine + H(+) [RHEA:32459]
  precorrin-2 + NAD(+) = sirohydrochlorin + NADH + 2 H(+) [RHEA:15613]
  siroheme + 2 H(+) = sirohydrochlorin + Fe(2+) [RHEA:24360]

Not placed at a step:
Member: threonine-phosphate decarboxylase (EC 4.1.1.81). Genes: ADIMK_0829 (A0A081G2X2)
  O-phospho-L-threonine + H(+) = (R)-1-aminopropan-2-yl phosphate + CO2 [RHEA:11492]
Other members. Genes: cobQ (ADIMK_0828, A0A081G2X1), cobD (ADIMK_0830, A0A081G2X3)

Pathway: adenosylcobalamin biosynthesis (cofactor biosynthesis) in Marinobacterium lacunae.
